One subsystem of MMR (Mouse-GEM), a genome-scale metabolic model of Mus musculus: 17 reactions and 53 genes.

- acetylcarnosine + CoA <-> acetyl-CoA + carnosine in the cytosol. HMR_4426 (EC 2.3.1.88), encoded by Naa10 or Naa11 or Naa15 or Naa20 or Naa30 or Naa60.
- acetyl-CoA + S-[2-carboxy-1-(1H-imidazol-4-yl)ethyl]-L-cysteine -> CoA + N-acetyl-S-[2-carboxy-1-(1H-imidazol-4-yl)ethyl]-L-cysteine in the cytosol. HMR_5338 (EC 2.3.1.199), encoded by Elovl1 or Elovl2 or Elovl3 or Elovl4 or Elovl5 or Elovl6 or Elovl7.
- H2O + N-acetyl-S-[2-carboxy-1-(1H-imidazol-4-yl)ethyl]-L-cysteine -> acetate + S-[2-carboxy-1-(1H-imidazol-4-yl)ethyl]-L-cysteine in the cytosol. HMR_5339 (EC 3.5.1.-), encoded by Acer3 or Acy3 or Macrod1 or Macrod2 or Naaa or Ntan1 or Oard1 or Sirt1 or Sirt2 or Sirt3 or Sirt5 or Sirt6 or Sirt7 or Ntaq1 [Wdyhv1].
- H+ + H2O + S-[2-carboxy-1-(1H-imidazol-4-yl)ethyl]-L-cysteine -> NH4+ + S-[2-carboxy-1-(1H-imidazol-4-yl)ethyl]-3-thiolactate in the cytosol. HMR_5340 (EC 3.5.1.-), encoded by Acer3 or Acy3 or Macrod1 or Macrod2 or Naaa or Ntan1 or Oard1 or Sirt1 or Sirt2 or Sirt3 or Sirt5 or Sirt6 or Sirt7 or Ntaq1 [Wdyhv1].
- histidine -> CO2 + histamine in the cytosol. HMR_4428 (EC 4.1.1.22, 4.1.1.28), encoded by Ddc or Hdc.
- histamine + SAM -> N-methylhistamine + SAH in the cytosol. HMR_4429 (EC 2.1.1.8), encoded by Hnmt.
- H2O + N-methylhistamine + O2 -> H2O2 + methylimidazole-acetaldehyde + NH3 in the cytosol. HMR_4430 (EC 1.4.3.4), encoded by Abp1 or Aoc2 or Aoc3 or Maoa or Maob.
- H2O + methylimidazole-acetaldehyde + NAD+ -> H+ + methylimidazoleacetic acid + NADH in the cytosol. HMR_4431 (EC 1.2.1.5), encoded by Aldh1a3 or Aldh3a1 or Aldh3b1 or Aldh3b2.
- H2O + histamine + O2 -> H2O2 + imidazole-4-acetaldehyde + NH3 in the cytosol. HMR_8783 (EC 1.4.3.6, 1.4.3.21, 1.4.3.22), encoded by Abp1 or Aoc2 or Aoc3.
- H2O + imidazole-4-acetaldehyde + NAD+ -> H+ + imidazole-4-acetate + NADH in the cytosol. HMR_8784 (EC 1.2.1.3), encoded by Aldh1b1 or Aldh2 or Aldh3a2 or Aldh7a1 or Aldh9a1.
- histidine -> NH3 + urocanate in the cytosol. HMR_4437 (EC 4.3.1.3), encoded by Hal.
- H2O + urocanate -> 4-imidazolone-5-propanoate in the cytosol. HMR_4712 (EC 4.2.1.49), encoded by Uroc1.
- 4-imidazolone-5-propanoate + H2O -> N-formimino-L-glutamate in the cytosol. HMR_4660 (EC 3.5.2.7), encoded by Amdhd1.
- 5-formiminotetrahydrofolate + glutamate <-> N-formimino-L-glutamate + THF in the cytosol. HMR_4658 (EC 2.1.2.5), encoded by Ftcd.
- GSH + urocanate -> S-[2-carboxy-1-(1H-imidazol-4-yl)ethyl]glutathione in the cytosol. HMR_5337 (EC 2.5.1.-), encoded by Arid4b or Cox10 or Dhdds or Tyw2 [Trmt12] or Ubiad1.
- 2 H+ + H2O + S-[2-carboxy-1-(1H-imidazol-4-yl)ethyl]glutathione -> glutamate + glycine + S-[2-carboxy-1-(1H-imidazol-4-yl)ethyl]-L-cysteine in the cytosol. HMR_5336 (EC 3.5.1.-), encoded by Acer3 or Acy3 or Macrod1 or Macrod2 or Naaa or Ntan1 or Oard1 or Sirt1 or Sirt2 or Sirt3 or Sirt5 or Sirt6 or Sirt7 or Ntaq1 [Wdyhv1].
- H2O + imidazole-4-acetaldehyde + NAD+ -> H+ + imidazole-4-acetate + NADH in the mitochondria. HMR_8786 (EC 1.2.1.4, 1.2.1.5), encoded by Aldh1b1 or Aldh2 or Aldh7a1.

Subsystem: Histidine metabolism